UDP-N-acetyl-alpha-D-glucosamine biosynthesis in Prauserella isguenensis

Class: Nucleotide-sugar biosynthesis. Proteins placed by automatic annotation (unreviewed entries).

Sub-pathway: UDP-N-acetyl-alpha-D-glucosamine from N-acetyl-alpha-D-glucosamine 1-phosphate
Step 1 of 1: UDP-N-acetylglucosamine diphosphorylase (EC 2.7.7.23); glucosamine-1-phosphate N-acetyltransferase (EC 2.3.1.157). Genes: glmU (FHS23_001537, A0A839RZF1)
  N-acetyl-alpha-D-glucosamine 1-phosphate + UTP + H(+) = UDP-N-acetyl-alpha-D-glucosamine + diphosphate [RHEA:13509]
  alpha-D-glucosamine 1-phosphate + acetyl-CoA = N-acetyl-alpha-D-glucosamine 1-phosphate + CoA + H(+) [RHEA:13725]
